Prephenate biosynthesis in [Clostridium] scindens ATCC 35704

Class: Metabolic intermediate biosynthesis. Proteins placed by automatic annotation (unreviewed entries).

Sub-pathway: prephenate from chorismate
Step 1 of 1: chorismate mutase (EC 5.4.99.5); prephenate dehydratase (EC 4.2.1.51). Genes: pheA (HDCHBGLK_02874, A0A494WN45)
  chorismate = prephenate [RHEA:13897]
  prephenate + H(+) = 3-phenylpyruvate + CO2 + H2O [RHEA:21648]
